Prephenate biosynthesis in Polynucleobacter kasalickyi

Class: Metabolic intermediate biosynthesis. Proteins placed by automatic annotation (unreviewed entries).

Sub-pathway: prephenate from chorismate
Step 1 of 1: chorismate mutase (EC 5.4.99.5); prephenate dehydratase (EC 4.2.1.51). Genes: SAMN06296008_102196 (A0A1W1YB12)
  chorismate = prephenate [RHEA:13897]
  prephenate + H(+) = 3-phenylpyruvate + CO2 + H2O [RHEA:21648]
